Organism: Desertihabitans brevis. Proteins placed by automatic annotation (unreviewed entries).

Member: N-acylneuraminate cytidylyltransferase (EC 2.7.7.43). Genes: DT076_00845 (A0A367YZC2)
  an N-acylneuraminate + CTP = a CMP-N-acyl-beta-neuraminate + diphosphate [RHEA:11344]

Pathway: N-acetylneuraminate metabolism (amino-sugar metabolism) in Desertihabitans brevis.
